D-mannose degradation II

Organism: Panicum hallii
Source: PhalliiCyc enzyme list, placed on PMN pathways by enzyme name (computationally predicted pathway/genome database)

Reaction steps:
1. D-mannopyranose + ATP => D-mannopyranose 6-phosphate + ADP + H+ (EC 2.7.1.7; MANNKIN-RXN)
   no enzyme is linked to this step in the database
2. D-mannopyranose 6-phosphate <=> β-D-fructofuranose 6-phosphate (EC 5.3.1.8; MANNPISOM-RXN)
   enzyme: mannose-6-phosphate isomerase, encoded by Pahal.5G458500, Pahal.8G224200

Genes (2): Pahal.5G458500, Pahal.8G224200

Identifier: PWY3O-1743
Synonyms: manoscat
Pathway class: D-Mannose-Degradation
Linked pathways: β-D-fructofuranose 6-phosphate -> glycolysis
Evidence in the reference record: computational
References: PMID 17248750
